Cell cycle organisation > DNA replication > elongation
Ananas comosus, MapMan bin assignment (PLAZA 5.0)

Identifier: 13.2.3
Parent bin: Cell cycle organisation > DNA replication
Child terms with annotated genes: Cell cycle organisation > DNA replication > elongation > DNA polymerase alpha complex (4); Cell cycle organisation > DNA replication > elongation > DNA polymerase delta complex (5); Cell cycle organisation > DNA replication > elongation > DNA polymerase epsilon complex (3); Cell cycle organisation > DNA replication > elongation > DNA-tracking platform (7); Cell cycle organisation > DNA replication > elongation > single-stranded-DNA binding RPA complex (6)

Cell cycle organisation > DNA replication > elongation > DNA polymerase alpha complex (4):
Aco001826, Aco018220, LOC109722784, LOC109723369

Cell cycle organisation > DNA replication > elongation > DNA polymerase delta complex (5):
- LOC109710910 (uncharacterized LOC109710910)
- Aco027574
- Aco017237
- LOC109707416 (DNA polymerase delta small subunit)
- Aco007909

Cell cycle organisation > DNA replication > elongation > DNA polymerase epsilon complex (3):
- Aco003640
- Aco026079
- LOC109706998 (DNA polymerase epsilon subunit 3)

Cell cycle organisation > DNA replication > elongation > DNA-tracking platform (7):
Aco000291, Aco016866, LOC109707716, LOC109712012, LOC109715853, LOC109723263, LOC109723678

Cell cycle organisation > DNA replication > elongation > single-stranded-DNA binding RPA complex (6):
Aco006355, Aco009249, Aco017615, Aco028454, LOC109708014, LOC109708802
